Organism: Petunia axillaris
Source: MapMan bin assignment (PLAZA 5.0)

Genes assigned to this bin (2):
- Peaxi162Scf00445g00079
- Peaxi162Scf00045g01343

MapMan bin: RNA biosynthesis > RNA polymerase II-dependent transcription > transcription co-activation > MEDIATOR complex > head module > component MED28
Identifier: 15.3.4.4.1.9
Parent bin: RNA biosynthesis > RNA polymerase II-dependent transcription > transcription co-activation > MEDIATOR complex > head module
